Candidiasis, Familial, 6
Mus musculus, Rat Genome Database disease ontology annotations

Identifier: DOID:9002129
Synonyms: CANDF6; IL17F-RELATED CONDITION
Parent terms: is a chronic mucocutaneous candidiasis
Evidence codes: ISO sequence orthology

Genes annotated directly (1):
- Il17f (interleukin 17F): ISO from OMIM; ISO from ClinVar PMID:16199547
